EMBL GEMs Porphyromonas catoniae ATCC 51270: Lipopolysaccharide Biosynthesis / Recycling
Organism: Porphyromonas catoniae ATCC 51270
17 reactions and 15 genes.
The model file names no subsystems; reactions are grouped by the subsystem or pathway that their identifiers have in BiGG, VMH, KEGG or MetaCyc, so a group may be only a fragment of its pathway.

1. 3-deoxy -D-manno-octulosonic -acid 8-phosphate synthase, EC 2.5.1.55
   D-Arabinose 5-phosphate + H2O + Phosphoenolpyruvate → 3-Deoxy-D-manno-octulosonate 8-phosphate + Phosphate  (cytosol)
   Genes: WP_044169411.1

2. 3-deoxy-manno-octulosonate-8-phosphatase, EC 3.1.3.45
   H2O + 3-Deoxy-D-manno-octulosonate 8-phosphate → 3-Deoxy-D-manno-2-octulosonate + Phosphate  (cytosol)
   Genes: WP_044168337.1

3. 3-deoxy-manno-octulosonate cytidylyltransferase, EC 2.7.7.38
   CTP + 3-Deoxy-D-manno-2-octulosonate → CMP-3-deoxy-D-manno-octulosonate + Diphosphate  (cytosol)
   Genes: WP_044169030.1

4. 3-deoxy-D-manno-octulosonic acid transferase, EC 2.4.99.12
   CMP-3-deoxy-D-manno-octulosonate + 2,3,2'3'-Tetrakis(beta-hydroxymyristoyl)-D-glucosaminyl-1,6-beta-D-glucosamine 1,4'-bisphosphate → CMP + H+ + KDO-lipid IV(A)  (cytosol)
   Genes: WP_044167573.1

5. 3-deoxy-D-manno-octulosonic acid transferase, EC 2.4.99.13
   CMP-3-deoxy-D-manno-octulosonate + KDO-lipid IV(A) → CMP + H+ + KDO(2)-lipid IV(A)  (cytosol)
   Genes: WP_044167573.1

6. Endotoxin Synthesis (lauroyl transferase), EC 2.3.1.241
   Dodecanoyl-ACP (n-C12:0ACP) + KDO(2)-lipid IV(A) → Acyl carrier protein + KDO(2)-lipid IV(A) with laurate  (cytosol)
   Genes: WP_044167757.1

7. UDP-N-acetylglucosamine acyltransferase, EC 2.3.1.129
   (R)-3-Hydroxytetradecanoyl-[acyl-carrier protein] + UDP-N-acetyl-D-glucosamine ⇌ Acyl carrier protein + UDP-3-O-(3-hydroxytetradecanoyl)-N-acetylglucosamine  (cytosol)
   Genes: WP_005468990.1

8. UDP-3-O-acetylglucosamine deacetylase, EC 3.5.1.108
   H2O + UDP-3-O-(3-hydroxytetradecanoyl)-N-acetylglucosamine → Acetate + UDP-3-O-(3-hydroxytetradecanoyl)-D-glucosamine  (cytosol)
   Genes: WP_044168885.1

9. UDP-3-O-(3-hydroxymyristoyl)glucosamine acyltransferase, EC 2.3.1.191
   (R)-3-Hydroxytetradecanoyl-[acyl-carrier protein] + UDP-3-O-(3-hydroxytetradecanoyl)-D-glucosamine → Acyl carrier protein + H+ + UDP-2,3-bis(3-hydroxytetradecanoyl)glucosamine  (cytosol)
   Genes: WP_044168883.1

10. Lipid A disaccaride synthase, EC 2.4.1.182
   2,3-Bis(3-hydroxytetradecanoyl)-beta-D-glucosaminyl 1-phosphate + UDP-2,3-bis(3-hydroxytetradecanoyl)glucosamine → H+ + Lipid A Disaccharide + UDP  (cytosol)
   Genes: WP_044169689.1

11. Tetraacyldisaccharide 4'kinase, EC 2.7.1.130
   ATP + Lipid A Disaccharide → ADP + H+ + 2,3,2'3'-Tetrakis(beta-hydroxymyristoyl)-D-glucosaminyl-1,6-beta-D-glucosamine 1,4'-bisphosphate  (cytosol)
   Genes: WP_044168912.1

12. UDP-sugar hydrolase, EC 3.6.1.54
   H2O + UDP-2,3-bis(3-hydroxytetradecanoyl)glucosamine → 2 H+ + 2,3-Bis(3-hydroxytetradecanoyl)-beta-D-glucosaminyl 1-phosphate + UMP  (cytosol)
   Genes: WP_044168946.1 or WP_052328751.1

13. Endotoxin Synthesis (myristoyl transferase), EC 2.3.1.243
   KDO(2)-lipid IV(A) with laurate + Myristoyl-ACP (n-C14:0ACP) → Acyl carrier protein + KDO(2)-lipid (A)  (cytosol)

14. Lipid A transport via ABC system (periplasm)
   ATP [cytosol] + H2O [cytosol] + KDO(2)-lipid (A) [cytosol] → ADP [cytosol] + H+ [cytosol] + Phosphate [cytosol] + KDO(2)-lipid (A) [periplasm]
   Genes: WP_044168598.1 or WP_044168807.1

15. Phosphoethanolamine transferase (c-C16:1)
   KDO(2)-lipid (A) + Phosphatidylethanolamine (dihexadec-9enoyl, n-C16:1) → 1,2-Diacyl-sn-glycerol (dihexadec-9-enoyl, n-C16:1) + Phosphoethanolamine KDO(2)-lipid (A)  (periplasm)
   Genes: WP_044169158.1

16. Phosphoethanolamine lipid A transport via vector (periplasm to extracellular)
   Phosphoethanolamine KDO(2)-lipid (A) [periplasm] → Phosphoethanolamine KDO(2)-lipid (A) [extracellular space]

17. Phosphoethanolamine transferase (c-C16:1)
   KDO(2)-lipid (A) + Phosphatidylethanolamine (dioctadec-11-enoyl, n-C18:1) → 1,2-Diacyl-sn-glycerol (dioctadec-11-enoyl, n-C18:1) + Phosphoethanolamine KDO(2)-lipid (A)  (periplasm)
   Genes: WP_044169158.1